EMBL GEMs Sphaerochaeta coccoides DSM 17374: Histidine metabolism
Organism: Sphaerochaeta coccoides DSM 17374
10 reactions and 9 genes.
The model file names no subsystems; reactions are grouped by the subsystem or pathway that their identifiers have in BiGG, VMH, KEGG or MetaCyc, so a group may be only a fragment of its pathway.

1. Phosphoribosylpyrophosphate synthetase, EC 2.7.6.1
   ATP + Alpha-D-Ribose 5-phosphate <-> AMP + H+ + 5-Phospho-alpha-D-ribose 1-diphosphate  (cytosol)
   Genes: WP_013739662.1

2. ATP phosphoribosyltransferase, EC 2.4.2.17
   ATP + 5-Phospho-alpha-D-ribose 1-diphosphate -> Diphosphate + 1-(5-Phosphoribosyl)-ATP  (cytosol)
   Genes: WP_013740026.1

3. Phosphoribosyl-ATP pyrophosphatase, EC 3.6.1.31
   H2O + 1-(5-Phosphoribosyl)-ATP -> H+ + Diphosphate + 1-(5-Phosphoribosyl)-AMP  (cytosol)
   Genes: WP_041395860.1

4. Phosphoribosyl-AMP cyclohydrolase, EC 3.5.4.19
   H2O + 1-(5-Phosphoribosyl)-AMP -> 1-(5-Phosphoribosyl)-5-[(5-phosphoribosylamino)methylideneamino]imidazole-4-carboxamide  (cytosol)
   Genes: WP_041395860.1

5. 1-(5-phosphoribosyl)-5-[(5-phosphoribosylamino)methylideneamino)imidazole-4-carboxamide isomerase, EC 5.3.1.16
   1-(5-Phosphoribosyl)-5-[(5-phosphoribosylamino)methylideneamino]imidazole-4-carboxamide <-> 5-[(5-phospho-1-deoxyribulos-1-ylamino)methylideneamino]-1-(5-phosphoribosyl)imidazole-4-carboxamide  (cytosol)
   Genes: WP_013740021.1

6. Imidazole-glycerol-3-phosphate synthase, EC 4.1.3.-
   L-Glutamine + 5-[(5-phospho-1-deoxyribulos-1-ylamino)methylideneamino]-1-(5-phosphoribosyl)imidazole-4-carboxamide -> 5-Amino-1-(5-Phospho-D-ribosyl)imidazole-4-carboxamide + D-erythro-1-(Imidazol-4-yl)glycerol 3-phosphate + L-Glutamate + H+  (cytosol)
   Genes: WP_013740020.1 or (WP_013740020.1 and WP_013740022.1)

7. Imidazoleglycerol-phosphate dehydratase, EC 4.2.1.19
   D-erythro-1-(Imidazol-4-yl)glycerol 3-phosphate -> H2O + 3-(Imidazol-4-yl)-2-oxopropyl phosphate  (cytosol)
   Genes: WP_013740023.1

8. Histidinol-phosphate transaminase, EC 2.6.1.9
   L-Glutamate + 3-(Imidazol-4-yl)-2-oxopropyl phosphate -> 2-Oxoglutarate + L-Histidinol phosphate  (cytosol)
   Genes: WP_083810482.1

9. Histidinol-phosphatase, EC 3.1.3.15
   H2O + L-Histidinol phosphate -> L-Histidinol + Phosphate  (cytosol)
   Genes: WP_013740023.1

10. Histidinol dehydrogenase, EC 1.1.1.23
   H2O + L-Histidinol + 2 NAD+ -> 3 H+ + L-Histidine + 2 NADH  (cytosol)
   Genes: WP_013740025.1

Genes: WP_013740026.1, WP_013740025.1, WP_013740023.1, WP_083810482.1, WP_013740020.1, WP_013740022.1, WP_041395860.1, WP_013740021.1, WP_013739662.1